One subsystem of Lelliottia_amnigena_S20_bc20_testmultiplegenomes (TheMEMOLab/SalmonMicrobialGenomeAtlas_SMGA), a genome-scale metabolic model of Lelliottia amnigena: 13 reactions and 22 genes.

1. ATP:2-deoxy-5-hydroxymethylcytidine-5-diphosphate phosphotransferase
   2-Deoxy-5-hydroxymethylcytidine-5-diphosphate + ATP <=> 2-Deoxy-5-hydroxymethylcytidine-5-triphosphate + ADP  (cytosol)
   Genes: Lelliottia_amnigena_S20_bc20__testmultiplegenomes.RAST.CDS.874

2. Cytosine Deaminase, EC 3.5.4.1
   cytosine + H2O + H+ => Ammonium + uracil  (cytosol)
   Genes: Lelliottia_amnigena_S20_bc20__testmultiplegenomes.RAST.CDS.3617 or Lelliottia_amnigena_S20_bc20__testmultiplegenomes.RAST.CDS.3618

3. Pyrimidine-Nucleoside Phosphorylase (Uracil), EC 2.4.2.2, 2.4.2.3
   phosphate + Uridine <=> alpha-D-Ribose 1-phosphate + uracil  (cytosol)
   Genes: Lelliottia_amnigena_S20_bc20__testmultiplegenomes.RAST.CDS.3979

4. DUTP Diphosphatase, EC 3.6.1.-, 3.6.1.23, 3.6.1.9
   dUTP + H2O => dUMP + H+ + Diphosphate  (cytosol)
   Genes: Lelliottia_amnigena_S20_bc20__testmultiplegenomes.RAST.CDS.4473

5. 5-Nucleotidase (dUMP), EC 3.1.3.5, 3.1.3.89
   dUMP + H2O => Deoxyuridine + phosphate  (cytosol)
   Genes: (Lelliottia_amnigena_S20_bc20__testmultiplegenomes.RAST.CDS.2627 or Lelliottia_amnigena_S20_bc20__testmultiplegenomes.RAST.CDS.2626) or (Lelliottia_amnigena_S20_bc20__testmultiplegenomes.RAST.CDS.2626 or Lelliottia_amnigena_S20_bc20__testmultiplegenomes.RAST.CDS.2627) or (Lelliottia_amnigena_S20_bc20__testmultiplegenomes.RAST.CDS.7657 or Lelliottia_amnigena_S20_bc20__testmultiplegenomes.RAST.CDS.77 or Lelliottia_amnigena_S20_bc20__testmultiplegenomes.RAST.CDS.79 or Lelliottia_amnigena_S20_bc20__testmultiplegenomes.RAST.CDS.78 or Lelliottia_amnigena_S20_bc20__testmultiplegenomes.RAST.CDS.7659 or Lelliottia_amnigena_S20_bc20__testmultiplegenomes.RAST.CDS.76 or Lelliottia_amnigena_S20_bc20__testmultiplegenomes.RAST.CDS.7658) or (Lelliottia_amnigena_S20_bc20__testmultiplegenomes.RAST.CDS.4071 or Lelliottia_amnigena_S20_bc20__testmultiplegenomes.RAST.CDS.2626 or Lelliottia_amnigena_S20_bc20__testmultiplegenomes.RAST.CDS.916 or Lelliottia_amnigena_S20_bc20__testmultiplegenomes.RAST.CDS.914 or Lelliottia_amnigena_S20_bc20__testmultiplegenomes.RAST.CDS.4070 or Lelliottia_amnigena_S20_bc20__testmultiplegenomes.RAST.CDS.915 or Lelliottia_amnigena_S20_bc20__testmultiplegenomes.RAST.CDS.2627)

6. 5-Methylcytosine aminohydrolase
   5-Methylcytosine + H2O + H+ => Ammonium + Thymine  (cytosol)
   Genes: Lelliottia_amnigena_S20_bc20__testmultiplegenomes.RAST.CDS.3617 or Lelliottia_amnigena_S20_bc20__testmultiplegenomes.RAST.CDS.3618

7. Thymidine Phosphorylase, EC 2.4.2.2, 2.4.2.4
   phosphate + Thymidine <=> 2-Deoxy-D-ribose 1-phosphate + Thymine  (cytosol)
   Genes: Lelliottia_amnigena_S20_bc20__testmultiplegenomes.RAST.CDS.5382

8. 5-Nucleotidase (UMP), EC 3.1.3.5
   H2O + UMP => phosphate + Uridine  (cytosol)
   Genes: (Lelliottia_amnigena_S20_bc20__testmultiplegenomes.RAST.CDS.2627 or Lelliottia_amnigena_S20_bc20__testmultiplegenomes.RAST.CDS.915 or Lelliottia_amnigena_S20_bc20__testmultiplegenomes.RAST.CDS.4070 or Lelliottia_amnigena_S20_bc20__testmultiplegenomes.RAST.CDS.916 or Lelliottia_amnigena_S20_bc20__testmultiplegenomes.RAST.CDS.2626 or Lelliottia_amnigena_S20_bc20__testmultiplegenomes.RAST.CDS.914 or Lelliottia_amnigena_S20_bc20__testmultiplegenomes.RAST.CDS.4071) or (Lelliottia_amnigena_S20_bc20__testmultiplegenomes.RAST.CDS.7657 or Lelliottia_amnigena_S20_bc20__testmultiplegenomes.RAST.CDS.77 or Lelliottia_amnigena_S20_bc20__testmultiplegenomes.RAST.CDS.79 or Lelliottia_amnigena_S20_bc20__testmultiplegenomes.RAST.CDS.76 or Lelliottia_amnigena_S20_bc20__testmultiplegenomes.RAST.CDS.78 or Lelliottia_amnigena_S20_bc20__testmultiplegenomes.RAST.CDS.7659 or Lelliottia_amnigena_S20_bc20__testmultiplegenomes.RAST.CDS.7658) or (Lelliottia_amnigena_S20_bc20__testmultiplegenomes.RAST.CDS.2626 or Lelliottia_amnigena_S20_bc20__testmultiplegenomes.RAST.CDS.2627)

9. 5-Nucleotidase (dCMP), EC 3.1.3.5, 3.1.3.89
   dCMP + H2O => Deoxycytidine + phosphate  (cytosol)
   Genes: (Lelliottia_amnigena_S20_bc20__testmultiplegenomes.RAST.CDS.2627 or Lelliottia_amnigena_S20_bc20__testmultiplegenomes.RAST.CDS.2626) or (Lelliottia_amnigena_S20_bc20__testmultiplegenomes.RAST.CDS.78 or Lelliottia_amnigena_S20_bc20__testmultiplegenomes.RAST.CDS.7659 or Lelliottia_amnigena_S20_bc20__testmultiplegenomes.RAST.CDS.76 or Lelliottia_amnigena_S20_bc20__testmultiplegenomes.RAST.CDS.7658 or Lelliottia_amnigena_S20_bc20__testmultiplegenomes.RAST.CDS.7657 or Lelliottia_amnigena_S20_bc20__testmultiplegenomes.RAST.CDS.79 or Lelliottia_amnigena_S20_bc20__testmultiplegenomes.RAST.CDS.77) or (Lelliottia_amnigena_S20_bc20__testmultiplegenomes.RAST.CDS.4070 or Lelliottia_amnigena_S20_bc20__testmultiplegenomes.RAST.CDS.915 or Lelliottia_amnigena_S20_bc20__testmultiplegenomes.RAST.CDS.2627 or Lelliottia_amnigena_S20_bc20__testmultiplegenomes.RAST.CDS.4071 or Lelliottia_amnigena_S20_bc20__testmultiplegenomes.RAST.CDS.2626 or Lelliottia_amnigena_S20_bc20__testmultiplegenomes.RAST.CDS.916 or Lelliottia_amnigena_S20_bc20__testmultiplegenomes.RAST.CDS.914)

10. Deoxycytidine Deaminase, EC 3.5.4.5
   Deoxycytidine + H2O + H+ => Deoxyuridine + Ammonium  (cytosol)
   Genes: Lelliottia_amnigena_S20_bc20__testmultiplegenomes.RAST.CDS.1321 or Lelliottia_amnigena_S20_bc20__testmultiplegenomes.RAST.CDS.1322

11. 5-Nucleotidase (CMP), EC 3.1.3.5, 3.1.3.91
   CMP + H2O => Cytidine + phosphate  (cytosol)
   Genes: (Lelliottia_amnigena_S20_bc20__testmultiplegenomes.RAST.CDS.2627 or Lelliottia_amnigena_S20_bc20__testmultiplegenomes.RAST.CDS.915 or Lelliottia_amnigena_S20_bc20__testmultiplegenomes.RAST.CDS.4070 or Lelliottia_amnigena_S20_bc20__testmultiplegenomes.RAST.CDS.2626 or Lelliottia_amnigena_S20_bc20__testmultiplegenomes.RAST.CDS.916 or Lelliottia_amnigena_S20_bc20__testmultiplegenomes.RAST.CDS.914 or Lelliottia_amnigena_S20_bc20__testmultiplegenomes.RAST.CDS.4071) or (Lelliottia_amnigena_S20_bc20__testmultiplegenomes.RAST.CDS.78 or Lelliottia_amnigena_S20_bc20__testmultiplegenomes.RAST.CDS.7659 or Lelliottia_amnigena_S20_bc20__testmultiplegenomes.RAST.CDS.76 or Lelliottia_amnigena_S20_bc20__testmultiplegenomes.RAST.CDS.7658 or Lelliottia_amnigena_S20_bc20__testmultiplegenomes.RAST.CDS.7657 or Lelliottia_amnigena_S20_bc20__testmultiplegenomes.RAST.CDS.79 or Lelliottia_amnigena_S20_bc20__testmultiplegenomes.RAST.CDS.77) or (Lelliottia_amnigena_S20_bc20__testmultiplegenomes.RAST.CDS.2626 or Lelliottia_amnigena_S20_bc20__testmultiplegenomes.RAST.CDS.2627)

12. Cytidine Deaminase, EC 3.5.4.5
   Cytidine + H2O + H+ => Ammonium + Uridine  (cytosol)
   Genes: Lelliottia_amnigena_S20_bc20__testmultiplegenomes.RAST.CDS.1322 or Lelliottia_amnigena_S20_bc20__testmultiplegenomes.RAST.CDS.1321

13. 5-Nucleotidase (dTMP), EC 3.1.3.35, 3.1.3.5, 3.1.3.89
   dTMP + H2O => phosphate + Thymidine  (cytosol)
   Genes: (Lelliottia_amnigena_S20_bc20__testmultiplegenomes.RAST.CDS.4070 or Lelliottia_amnigena_S20_bc20__testmultiplegenomes.RAST.CDS.915 or Lelliottia_amnigena_S20_bc20__testmultiplegenomes.RAST.CDS.2627 or Lelliottia_amnigena_S20_bc20__testmultiplegenomes.RAST.CDS.4071 or Lelliottia_amnigena_S20_bc20__testmultiplegenomes.RAST.CDS.2626 or Lelliottia_amnigena_S20_bc20__testmultiplegenomes.RAST.CDS.916 or Lelliottia_amnigena_S20_bc20__testmultiplegenomes.RAST.CDS.914) or (Lelliottia_amnigena_S20_bc20__testmultiplegenomes.RAST.CDS.7657 or Lelliottia_amnigena_S20_bc20__testmultiplegenomes.RAST.CDS.77 or Lelliottia_amnigena_S20_bc20__testmultiplegenomes.RAST.CDS.79 or Lelliottia_amnigena_S20_bc20__testmultiplegenomes.RAST.CDS.7659 or Lelliottia_amnigena_S20_bc20__testmultiplegenomes.RAST.CDS.78 or Lelliottia_amnigena_S20_bc20__testmultiplegenomes.RAST.CDS.76 or Lelliottia_amnigena_S20_bc20__testmultiplegenomes.RAST.CDS.7658) or (Lelliottia_amnigena_S20_bc20__testmultiplegenomes.RAST.CDS.2627 or Lelliottia_amnigena_S20_bc20__testmultiplegenomes.RAST.CDS.2626)

Subsystem: Pyrimidine catabolism